# Pantothenate and CoA biosynthesis - Pectobacterium sinaloense
KEGG pathway psia00770
Organism: Pectobacterium sinaloense (Prokaryotes > Bacteria > Enterobacteria > Pectobacterium)
The steps and any description are KEGG's general ones. This genome's genes are matched to them by orthology.
Only part of this genome's gene assignments is listed here.
Class: Metabolism > Metabolism of cofactors and vitamins

Pantothenate biosynthesis, valine/L-aspartate => pantothenate (module M00119, partly present):
1. L-Valine <=> 3-Methyl-2-oxobutanoic acid. Reaction R01214.
2. 3-Methyl-2-oxobutanoic acid => 2-Dehydropantoate. Reaction R01226.
3. 2-Dehydropantoate <=> (R)-Pantoate. (R)-Pantoate + NADP+ <=> 2-Dehydropantoate + NADPH + H+ (R02472, EC 1.1.1.169). Catalysed by 2-dehydropantoate 2-reductase: panE (ACSJGL_13125).
4. New starting compound: L-Aspartate => beta-Alanine. L-Aspartate <=> beta-Alanine + CO2 (R00489, EC 4.1.1.11). Catalysed by aspartate 1-decarboxylase: panD (ACSJGL_03025).
5. (R)-Pantoate + beta-Alanine => Pantothenate. ATP + (R)-Pantoate + beta-Alanine <=> AMP + Diphosphate + Pantothenate (R02473, EC 6.3.2.1). Catalysed by pantoate--beta-alanine ligase: panC (ACSJGL_03030).

Further reactions:
- Pantetheine 4'-phosphate <=> Dephospho-CoA. ATP + Pantetheine 4'-phosphate <=> Diphosphate + Dephospho-CoA (R03035, EC 2.7.7.3). Catalysed by pantetheine-phosphate adenylyltransferase: coaD (ACSJGL_17265).
- Pantothenate => D-4'-Phosphopantothenate. ATP + Pantothenate <=> ADP + D-4'-Phosphopantothenate (R03018, EC 2.7.1.33). Catalysed by type I pantothenate kinase: coaA (ACSJGL_16910).
- Pantetheine 4'-phosphate <=> Dephospho-CoA. Dephospho-CoA + H2O <=> Pantetheine 4'-phosphate + AMP (R03036, EC 3.6.1.9). Catalysed by nucleoside triphosphate diphosphatase: mazG (ACSJGL_01785).
- Pyruvate => (S)-2-Acetolactate. (S)-2-Acetolactate + CO2 <=> 2 Pyruvate (R00226, EC 2.2.1.6). Catalysed by acetolactate synthase I/II/III large subunit: ilvI (ACSJGL_00865); acetolactate synthase I/III small subunit: ilvN (ACSJGL_00775), ilvN (ACSJGL_00870); acetolactate synthase II small subunit: ilvM (ACSJGL_19475).
- Pantetheine => Pantetheine 4'-phosphate. ATP + Pantetheine <=> ADP + Pantetheine 4'-phosphate (R02971, EC 2.7.1.33). Catalysed by type I pantothenate kinase: coaA.
- N-((R)-Pantothenoyl)-L-cysteine => (R)-4'-Phosphopantothenoyl-L-cysteine. ATP + N-((R)-Pantothenoyl)-L-cysteine <=> ADP + (R)-4'-Phosphopantothenoyl-L-cysteine (R04391, EC 2.7.1.33). Catalysed by type I pantothenate kinase: coaA.
